# Pyrimidine metabolism - Eublepharis macularius (Leopard gecko)
KEGG pathway emc00240
Organism: Eublepharis macularius (Leopard gecko) (Eukaryotes > Animals > Reptiles > Squamata)
Derived from the reference map by orthology, which does not show that the pathway is active here.
Class: Metabolism > Nucleotide metabolism

Pyrimidine degradation, uracil => beta-alanine, thymine => 3-aminoisobutanoate (module M00046, complete in this genome)
1) Uracil <=> 5,6-Dihydrouracil. 5,6-Dihydrouracil + NADP+ <=> Uracil + NADPH + H+ (R00978, EC 1.3.1.2). Catalysed by dihydropyrimidine dehydrogenase (NADP+): DPYD (129330104).
2) 5,6-Dihydrouracil <=> 3-Ureidopropionate. 5,6-Dihydrouracil + H2O <=> 3-Ureidopropionate (R02269, EC 3.5.2.2). Catalysed by dihydropyrimidinase: DPYS (129333123).
3) 3-Ureidopropionate => beta-Alanine. 3-Ureidopropionate + H2O <=> beta-Alanine + CO2 + Ammonia (R00905, EC 3.5.1.6). Catalysed by beta-ureidopropionase: UPB1 (129341344).
4) New starting compound: Thymine <=> (R)-5,6-Dihydrothymine. (R)-5,6-Dihydrothymine + NADP+ <=> Thymine + NADPH + H+ (R01415, EC 1.3.1.2). Catalysed by dihydropyrimidine dehydrogenase (NADP+): DPYD.
5) (R)-5,6-Dihydrothymine <=> (R)-3-Ureidoisobutyrate. (R)-5,6-Dihydrothymine + H2O <=> (R)-3-Ureidoisobutyrate (R03055, EC 3.5.2.2). Catalysed by dihydropyrimidinase: DPYS.
6) (R)-3-Ureidoisobutyrate => (R)-3-Amino-2-methylpropanoate. (R)-3-Ureidoisobutyrate + H2O <=> (R)-3-Amino-2-methylpropanoate + CO2 + Ammonia (R04666, EC 3.5.1.6). Catalysed by beta-ureidopropionase: UPB1.

Pyrimidine deoxyribonucleotide biosynthesis, UDP => dTTP (module M00938, complete in this genome)
1) UDP => dUDP. dUDP + Thioredoxin disulfide + H2O <=> Thioredoxin + UDP (R02018, EC 1.17.4.1). Catalysed by ribonucleoside-diphosphate reductase subunit M1: RRM1 (129325737); ribonucleoside-diphosphate reductase subunit M2: RRM2B (129333786), RRM2 (129329032).
2) dUDP <=> dUTP. ATP + dUDP <=> ADP + dUTP (R02331, EC 2.7.4.6). Catalysed by nucleoside-diphosphate kinase: 129328075, 129328076, NME6 (129336102), NME7 (129326747), NME4 (129338610), NME3 (129338847); adenylate/nucleoside-diphosphate kinase: AK9 (129344763).
3) dUTP => dUMP. dUTP + H2O <=> dUMP + Diphosphate (R02100, EC 3.6.1.23). Catalysed by dUTP diphosphatase: DUT (129345571).
4) dUMP => dTMP. dUMP + 5,10-Methylenetetrahydrofolate <=> Dihydrofolate + dTMP (R02101, EC 2.1.1.45). Catalysed by thymidylate synthase: TYMS (129334048).
5) dTMP => dTDP. ATP + dTMP <=> ADP + dTDP (R02094, EC 2.7.4.9). Catalysed by dTMP kinase: DTYMK (129332186).
6) dTDP <=> dTTP. ATP + dTDP <=> ADP + dTTP (R02093, EC 2.7.4.6). Catalysed by nucleoside-diphosphate kinase: 129328075, 129328076, NME6, NME7, NME4, NME3; adenylate/nucleoside-diphosphate kinase: AK9.

Pyrimidine ribonucleotide biosynthesis, UMP => UDP/UTP,CDP/CTP (module M00052, complete in this genome)
1) UMP <=> UDP. ATP + UMP <=> ADP + UDP (R00158, EC 2.7.4.14). Catalysed by UMP-CMP kinase: CMPK1 (129329872); UMP-CMP kinase 2, mitochondrial: CMPK2 (129332341).
2) UDP <=> UTP. ATP + UDP <=> ADP + UTP (R00156, EC 2.7.4.6). Catalysed by nucleoside-diphosphate kinase: 129328075, 129328076, NME6, NME7, NME4, NME3; adenylate/nucleoside-diphosphate kinase: AK9.
3) UTP => CTP. ATP + UTP + Ammonia <=> ADP + Orthophosphate + CTP (R00571, EC 6.3.4.2). Catalysed by CTP synthase: CTPS1 (129343600), CTPS2 (129326566). Alternatively: ATP + UTP + L-Glutamine + H2O <=> ADP + Orthophosphate + CTP + L-Glutamate (R00573, EC 6.3.4.2). Catalysed by CTP synthase: CTPS1, CTPS2.
4) CTP <=> CDP. ATP + CDP <=> ADP + CTP (R00570, EC 2.7.4.6). Catalysed by nucleoside-diphosphate kinase: 129328075, 129328076, NME6, NME7, NME4, NME3; adenylate/nucleoside-diphosphate kinase: AK9.

Deoxyribonucleotide biosynthesis, ADP/GDP/CDP/UDP => dATP/dGTP/dCTP/dUTP (module M00053, complete in this genome)
1) ADP => dADP. dADP + Thioredoxin disulfide + H2O <=> Thioredoxin + ADP (R02017, EC 1.17.4.1). Catalysed by ribonucleoside-diphosphate reductase subunit M1: RRM1; ribonucleoside-diphosphate reductase subunit M2: RRM2B, RRM2.
2) dADP => dATP. ATP + dADP <=> ADP + dATP (R01137, EC 2.7.4.6). Catalysed by nucleoside-diphosphate kinase: 129328075, 129328076, NME6, NME7, NME4, NME3; adenylate/nucleoside-diphosphate kinase: AK9.
3) New starting compound: GDP => dGDP. dGDP + Thioredoxin disulfide + H2O <=> GDP + Thioredoxin (R02019, EC 1.17.4.1). Catalysed by ribonucleoside-diphosphate reductase subunit M1: RRM1; ribonucleoside-diphosphate reductase subunit M2: RRM2B, RRM2.
4) dGDP => dGTP. ATP + dGDP <=> ADP + dGTP (R01857, EC 2.7.4.6). Catalysed by nucleoside-diphosphate kinase: 129328075, 129328076, NME6, NME7, NME4, NME3; adenylate/nucleoside-diphosphate kinase: AK9.
5) New starting compound: CDP => dCDP. dCDP + Thioredoxin disulfide + H2O <=> Thioredoxin + CDP (R02024, EC 1.17.4.1). Catalysed by ribonucleoside-diphosphate reductase subunit M1: RRM1; ribonucleoside-diphosphate reductase subunit M2: RRM2B, RRM2.
6) dCDP <=> dCTP. ATP + dCDP <=> ADP + dCTP (R02326, EC 2.7.4.6). Catalysed by nucleoside-diphosphate kinase: 129328075, 129328076, NME6, NME7, NME4, NME3; adenylate/nucleoside-diphosphate kinase: AK9.
7) New starting compound: UDP => dUDP. Reaction R02018 (RRM1, RRM2B, RRM2), as in step 1 of module M00938.
8) dUDP <=> dUTP. Reaction R02331 (129328075, 129328076, NME6, NME7, NME4, NME3, AK9), as in step 2 of module M00938.

De novo pyrimidine biosynthesis, glutamine (+ PRPP) => UMP (module M00051, partly present)
1) L-Glutamine => Carbamoyl phosphate. 2 ATP + L-Glutamine + HCO3- + H2O <=> 2 ADP + Orthophosphate + L-Glutamate + Carbamoyl phosphate (R00575, EC 6.3.5.5). Catalysed by carbamoyl-phosphate synthase / aspartate carbamoyltransferase / dihydroorotase: CAD (129336255).
2) Carbamoyl phosphate => N-Carbamoyl-L-aspartate. Carbamoyl phosphate + L-Aspartate <=> Orthophosphate + N-Carbamoyl-L-aspartate (R01397, EC 2.1.3.2). Catalysed by carbamoyl-phosphate synthase / aspartate carbamoyltransferase / dihydroorotase: CAD.
3) N-Carbamoyl-L-aspartate <=> (S)-Dihydroorotate. (S)-Dihydroorotate + H2O <=> N-Carbamoyl-L-aspartate (R01993, EC 3.5.2.3). Catalysed by carbamoyl-phosphate synthase / aspartate carbamoyltransferase / dihydroorotase: CAD.
4) (S)-Dihydroorotate <=> Orotate. (S)-Dihydroorotate + Quinone <=> Orotate + Hydroquinone (R01868, EC 1.3.5.2). Catalysed by dihydroorotate dehydrogenase: DHODH (129343912).
5) Orotate + 5-Phospho-alpha-D-ribose 1-diphosphate <=> Orotidine 5'-phosphate. Orotidine 5'-phosphate + Diphosphate <=> Orotate + 5-Phospho-alpha-D-ribose 1-diphosphate (R01870, EC 2.4.2.10). Catalysed by uridine monophosphate synthetase: UMPS (129324180), 129325317.
6) Orotidine 5'-phosphate => UMP. Orotidine 5'-phosphate <=> UMP + CO2 (R00965, EC 4.1.1.23). Catalysed by uridine monophosphate synthetase: UMPS, 129325317.

Further reactions
  UMP => Uridine. UMP + H2O <=> Uridine + Orthophosphate (R00963, EC 3.1.3.5). Catalysed by 5'-nucleotidase: 129334538, NT5C (129329159), 129324540, 129342527, NT5C1A (129343326), NT5M (129338241), NT5C1B (129326832), NT5C2 (129332952); 5'-nucleotidase: NT5E (129344077).
  Uridine => UMP. ATP + Uridine <=> ADP + UMP (R00964, EC 2.7.1.48). Catalysed by uridine kinase: UCKL1 (129330149), UCK1 (129342231), 129331396, 129338518.
  Uracil <=> Pseudouridine 5'-phosphate. Uracil + D-Ribose 5-phosphate <=> Pseudouridine 5'-phosphate + H2O (R01055, EC 4.2.1.70). Catalysed by pseudouridylate synthase / pseudouridine kinase: 129336129.
  Uridine => UMP. UTP + Uridine <=> UDP + UMP (R00967). Catalysed by uridine kinase: UCKL1, UCK1, 129331396, 129338518.
  Uridine => UMP. GTP + Uridine <=> GDP + UMP (R00968, EC 2.7.1.48). Catalysed by uridine kinase: UCKL1, UCK1, 129331396, 129338518.
  Uridine => UMP. ITP + Uridine <=> IDP + UMP (R00970). Catalysed by uridine kinase: UCKL1, UCK1, 129331396, 129338518.
  Uridine <=> Uracil. Uridine + Orthophosphate <=> Uracil + alpha-D-Ribose 1-phosphate (R01876, EC 2.4.2.3). Catalysed by uridine phosphorylase: UPP2 (129324589), UPP1 (129337604), 129337765.
  Uridine => UMP. dGTP + Uridine <=> dGDP + UMP (R01880). Catalysed by uridine kinase: UCKL1, UCK1, 129331396, 129338518.
  Uridine => UMP. dTTP + Uridine <=> dTDP + UMP (R02097). Catalysed by uridine kinase: UCKL1, UCK1, 129331396, 129338518.
  Uridine => UMP. dCTP + Uridine <=> dCDP + UMP (R02327). Catalysed by uridine kinase: UCKL1, UCK1, 129331396, 129338518.
  Uridine => UMP. dUTP + Uridine <=> dUDP + UMP (R02332). Catalysed by uridine kinase: UCKL1, UCK1, 129331396, 129338518.
  UDP => UMP. UDP + H2O <=> UMP + Orthophosphate (R00155, EC 3.6.1.5, 3.6.1.6). Catalysed by apyrase: ENTPD8 (129342496), ENTPD3 (129338083), ENTPD1 (129332858); ectonucleoside triphosphate diphosphohydrolase 5/6: ENTPD6 (129333654), ENTPD5 (129325000); soluble calcium-activated nucleotidase 1: CANT1 (129329343); ectonucleoside triphosphate diphosphohydrolase 4: ENTPD4 (129342260).
  dUMP => dUDP. ATP + dUMP <=> ADP + dUDP (R02098, EC 2.7.4.9). Catalysed by dTMP kinase: DTYMK.
  dUMP => Deoxyuridine. dUMP + H2O <=> Deoxyuridine + Orthophosphate (R02102, EC 3.1.3.5, 3.1.3.89). Catalysed by 5'-nucleotidase: 129334538, NT5C, 129324540, 129342527, NT5C1A, NT5M, NT5C1B, NT5C2; 5'-deoxynucleotidase: HDDC2 (129328737); 5'-nucleotidase: NT5E.
  Deoxyuridine => dUMP. ATP + Deoxyuridine <=> ADP + dUMP (R02099, EC 2.7.1.21). Catalysed by thymidine kinase: TK1 (129328576), TK2 (129344168).
  Deoxyuridine <=> Uracil. Deoxyuridine + Orthophosphate <=> Uracil + 2-Deoxy-D-ribose 1-phosphate (R02484, EC 2.4.2.3, 2.4.2.4). Catalysed by uridine phosphorylase: UPP2, UPP1, 129337765; thymidine phosphorylase: TYMP (129336270).
  dTMP => Thymidine. dTMP + H2O <=> Thymidine + Orthophosphate (R01569, EC 3.1.3.5, 3.1.3.89). Catalysed by 5'-nucleotidase: 129334538, NT5C, 129324540, 129342527, NT5C1A, NT5M, NT5C1B, NT5C2; 5'-deoxynucleotidase: HDDC2; 5'-nucleotidase: NT5E.
  Thymidine => dTMP. ATP + Thymidine <=> ADP + dTMP (R01567, EC 2.7.1.21). Catalysed by thymidine kinase: TK1, TK2.
  Thymidine <=> Thymine + 2-Deoxy-D-ribose 1-phosphate. Thymidine + Orthophosphate <=> Thymine + 2-Deoxy-D-ribose 1-phosphate (R01570, EC 2.4.2.4). Catalysed by thymidine phosphorylase: TYMP.
  dTDP => dTMP. dTDP + H2O <=> dTMP + Orthophosphate (R02092, EC 3.6.1.5). Catalysed by apyrase: ENTPD8, ENTPD3, ENTPD1.
  dTTP => dTDP. dTTP + H2O <=> dTDP + Orthophosphate (R02095, EC 3.6.1.5). Catalysed by apyrase: ENTPD8, ENTPD3, ENTPD1.
  dTTP => dTMP. dTTP + H2O <=> dTMP + Diphosphate (R11323, EC 3.6.1.9, 3.6.1.-). Catalysed by ectonucleotide pyrophosphatase/phosphodiesterase family member 1/3: ENPP3 (129337723), ENPP1 (129326735); putative bifunctional nucleoside triphosphate pyrophosphatase / methyltransferase: ASMTL (129326502).
  UTP => UDP. UTP + H2O <=> UDP + Orthophosphate (R00159, EC 3.6.1.5). Catalysed by apyrase: ENTPD8, ENTPD3, ENTPD1.
  UTP => UMP. UTP + H2O <=> UMP + Diphosphate (R00662, EC 3.6.1.9, 3.6.1.-). Catalysed by ectonucleotide pyrophosphatase/phosphodiesterase family member 1/3: ENPP3, ENPP1; putative bifunctional nucleoside triphosphate pyrophosphatase / methyltransferase: ASMTL.
  CTP => CMP. CTP + H2O <=> CMP + Diphosphate (R00515, EC 3.6.1.9, 3.6.1.-). Catalysed by ectonucleotide pyrophosphatase/phosphodiesterase family member 1/3: ENPP3, ENPP1; putative bifunctional nucleoside triphosphate pyrophosphatase / methyltransferase: ASMTL.
  Cytidine => CMP. ATP + Cytidine <=> ADP + CMP (R00513, EC 2.7.1.48). Catalysed by uridine kinase: UCKL1, UCK1, 129331396, 129338518.
  CMP => Cytidine. CMP + H2O <=> Cytidine + Orthophosphate (R00511, EC 3.1.3.5, 3.1.3.91). Catalysed by 5'-nucleotidase: 129334538, NT5C, 129324540, 129342527, NT5C1A, NT5M, NT5C1B, NT5C2; 5'-nucleotidase: NT5E; 7-methylguanosine nucleotidase: NT5C3A (129337550), NT5C3B (129338271).
  Cytidine => CMP. UTP + Cytidine <=> UDP + CMP (R00516). Catalysed by uridine kinase: UCKL1, UCK1, 129331396, 129338518.
  CMP <=> CDP. ATP + CMP <=> ADP + CDP (R00512, EC 2.7.4.14). Catalysed by UMP-CMP kinase: CMPK1; UMP-CMP kinase 2, mitochondrial: CMPK2.
  CDP => CMP. CDP + H2O <=> CMP + Orthophosphate (R00514, EC 3.6.1.5). Catalysed by apyrase: ENTPD8, ENTPD3, ENTPD1.
  dCTP => dCMP. dCTP + H2O <=> dCMP + Diphosphate (R01668, EC 3.6.1.12). Catalysed by dCTP diphosphatase: DCTPP1 (129338503).
  dCMP => dUMP. dCMP + H2O <=> dUMP + Ammonia (R01663, EC 3.5.4.12). Catalysed by dCMP deaminase: DCTD (129336786).
  dCMP => Deoxycytidine. dCMP + H2O <=> Deoxycytidine + Orthophosphate (R01664, EC 3.1.3.5, 3.1.3.89). Catalysed by 5'-nucleotidase: 129334538, NT5C, 129324540, 129342527, NT5C1A, NT5M, NT5C1B, NT5C2; 5'-deoxynucleotidase: HDDC2; 5'-nucleotidase: NT5E.
  Deoxycytidine => dCMP. ATP + Deoxycytidine <=> ADP + dCMP (R01666, EC 2.7.1.74). Catalysed by deoxycitidine/deoxyadenosine/deoxyguanosine kinase: 129329020, DCK (129336797).
  dCMP <=> dCDP. ATP + dCMP <=> ADP + dCDP (R01665, EC 2.7.4.14). Catalysed by UMP-CMP kinase: CMPK1; UMP-CMP kinase 2, mitochondrial: CMPK2.
  2'-Deoxy-5-hydroxymethylcytidine-5'-diphosphate => 2'-Deoxy-5-hydroxymethylcytidine-5'-triphosphate. 2'-Deoxy-5-hydroxymethylcytidine-5'-diphosphate + ATP <=> 2'-Deoxy-5-hydroxymethylcytidine-5'-triphosphate + ADP (R00139, EC 2.7.4.6). Catalysed by nucleoside-diphosphate kinase: 129328075, 129328076, NME6, NME7, NME4, NME3.
  Deoxycytidine => Deoxyuridine. Deoxycytidine + H2O <=> Deoxyuridine + Ammonia (R02485, EC 3.5.4.5). Catalysed by cytidine deaminase: CDA (129345052).
  Cytidine => CMP. GTP + Cytidine <=> GDP + CMP (R00517, EC 2.7.1.48). Catalysed by uridine kinase: UCKL1, UCK1, 129331396, 129338518.
  Cytidine => CMP. dATP + Cytidine <=> dADP + CMP (R01548). Catalysed by uridine kinase: UCKL1, UCK1, 129331396, 129338518.
  Cytidine => Uridine. Cytidine + H2O <=> Uridine + Ammonia (R01878, EC 3.5.4.5). Catalysed by cytidine deaminase: CDA.
  Cytidine => CMP. dGTP + Cytidine <=> dGDP + CMP (R02091). Catalysed by uridine kinase: UCKL1, UCK1, 129331396, 129338518.
  Cytidine => CMP. dCTP + Cytidine <=> dCDP + CMP (R02371). Catalysed by uridine kinase: UCKL1, UCK1, 129331396, 129338518.
  Cytidine => CMP. dUTP + Cytidine <=> dUDP + CMP (R02372). Catalysed by uridine kinase: UCKL1, UCK1, 129331396, 129338518.
  CTP => CDP. CTP + H2O <=> CDP + Orthophosphate (R00569, EC 3.6.1.5). Catalysed by apyrase: ENTPD8, ENTPD3, ENTPD1.
  P1,P4-Bis(5'-uridyl) tetraphosphate => UTP. P1,P4-Bis(5'-uridyl) tetraphosphate + H2O <=> UTP + UMP (R00969, EC 3.6.1.17). Catalysed by bis(5'-nucleosidyl)-tetraphosphatase: NUDT2 (129334807).
  Pseudouridine => Pseudouridine 5'-phosphate. ATP + Pseudouridine <=> ADP + Pseudouridine 5'-phosphate (R03315, EC 2.7.1.83). Catalysed by pseudouridylate synthase / pseudouridine kinase: 129336129.

Compounds on the reference map, across all species
UDP; DNA; RNA; CMP; CTP; L-Glutamine; UTP; Urea; beta-Alanine; UMP; Uracil; CDP; 5-Phospho-alpha-D-ribose 1-diphosphate; Carbamoyl phosphate; Thymine; Thymidine; 3-Oxopropanoate; dCMP; Orotate; Uridine; (S)-Dihydroorotate; dTDP; dTMP; dUMP; Cytosine; Malonate; 5,6-Dihydrouracil; N-Carbamoyl-L-aspartate; dCTP; dTTP; dUTP; Cytidine; Deoxyuridine; 2-Deoxy-D-ribose 1-phosphate; dCDP; Barbiturate; Deoxycytidine; 3',5'-Cyclic CMP; 3-Hydroxypropanoate; Orotidine 5'-phosphate; Pseudouridine 5'-phosphate; (R)-3-Amino-2-methylpropanoate; dUDP; 3'-UMP; Carbamate; Pseudouridine; Methylmalonate; 2',3'-Cyclic CMP; 2',3'-Cyclic UMP; 5-Methylcytosine; 3-Ureidopropionate; 5-Hydroxymethyldeoxycytidylate; 5-Methylbarbiturate; 3'-CMP; P1,P4-Bis(5'-uridyl) tetraphosphate; 2'-Deoxy-5-hydroxymethylcytidine-5'-diphosphate; 2'-Deoxy-5-hydroxymethylcytidine-5'-triphosphate; 3-Oxo-3-ureidopropanoate; (Z)-3-Ureidoacrylate peracid; (Z)-3-Peroxyaminoacrylate; Aminoacrylate; Ureidoacrylate; 3-Oxo-3-ureidoisobutyrate; (R)-5,6-Dihydrothymine; (R)-3-Ureidoisobutyrate; 3',5'-Cyclic UMP

Modules complete in this genome
  Pyrimidine degradation, uracil => beta-alanine, thymine => 3-aminoisobutanoate (M00046)
  Pyrimidine ribonucleotide biosynthesis, UMP => UDP/UTP,CDP/CTP (M00052)
  Deoxyribonucleotide biosynthesis, ADP/GDP/CDP/UDP => dATP/dGTP/dCTP/dUTP (M00053)
  Pyrimidine deoxyribonucleotide biosynthesis, UDP => dTTP (M00938)

Related pathways
  Pentose phosphate pathway; Arginine biosynthesis; Alanine, aspartate and glutamate metabolism; Valine, leucine and isoleucine degradation; beta-Alanine metabolism
